Gut microbiome atlas model msp_1291: Porphyrin and chlorophyll metabolism
Organism: unclassified Clostridiales Family XIII. Incertae Sedis (metagenomic species pangenome msp_1291)
9 reactions.
The model file names no subsystems; reactions are grouped by the subsystem or pathway that their identifiers have in BiGG, VMH, KEGG or MetaCyc, so a group may be only a fragment of its pathway.

- 2 5-Aminolevulinate -> 2 H2O + H+ + Porphobilinogen in the cytosol. 5-Aminolevulinate hydro-lyase(adding 5-aminolevulinate and (EC 4.2.1.24), no gene assigned.
- H2O + 4 Porphobilinogen -> 4 NH3 + Hydroxymethylbilane in the cytosol. Porphobilinogen ammonia-lyase (polymerizing) (EC 2.5.1.61, 4.3.1.8), no gene assigned.
- Hydroxymethylbilane <-> H2O + UroporphyrinogenIII in the cytosol. Hydroxymethylbilane hydro-lyase(cyclizing) (EC 4.2.1.75), no gene assigned.
- Protoporphyrin + Fe2+ -> Heme + 2 H+ in the cytosol. Protoporphyrin ferro-lyase (EC 4.99.1.1), no gene assigned.
- 5-Aminolevulinate <-> L-Glutamate1-semialdehyde in the cytosol. (S)-4-Amino-5-oxopentanoate 4,5-aminomutase (EC 5.4.3.8), no gene assigned.
- NADPH + H+ + L-Glutamyl-tRNA-Glu <-> NADP + L-Glutamate1-semialdehyde + tRNA-Glu in the cytosol. L-glutamate-semialdehyde: NADP+ (EC 1.2.1.70), no gene assigned.
- ATP + L-Glutamate + H+ + tRNA-Glu -> PPi + AMP + L-Glutamyl-tRNA-Glu in the cytosol. L-Glutamate:tRNA(Glu) ligase (AMP-forming) (EC 6.1.1.17, 6.1.1.24), no gene assigned.
- O2 + 2 H+ + CoproporphyrinogenIII -> 2 H2O + 2 CO2 + ProtoporphyrinogenIX in the cytosol. Coproporphyrinogen:oxygen oxidoreductase(decarboxylating) (EC 1.3.3.3), no gene assigned.
- 2 S-Adenosyl-L-methionine + CoproporphyrinogenIII <-> 2 CO2 + 2 L-Methionine + ProtoporphyrinogenIX + 2 5'-Deoxyadenosine in the cytosol. coproporphyrinogen-III:S-adenosyl-L-methionine (EC 1.3.99.22), no gene assigned.